# Solute transport > carrier-mediated transport > CDF superfamily > CaCA family > cation exchanger (NCL/EF-CAX)

Organism: Saccharum spontaneum
Source: MapMan bin assignment (PLAZA 5.0)

Genes assigned to this bin (8):
Sspon.04G0014290-2B, Sspon.04G0014290-3D, Sspon.04G0014290-1A, Sspon.03G0023870-1A, Sspon.03G0023870-2B, Sspon.03G0023870-3C, Sspon.04G0033180-1C, Sspon.03G0047270-1D

Identifier: 24.2.9.1.4
Parent bin: Solute transport > carrier-mediated transport > CDF superfamily > CaCA family
